Organism: Methylomonas denitrificans. Proteins placed by automatic annotation (unreviewed entries).

Sub-pathway: GMP from XMP (L-Gln route)
Step 1 of 1: GMP synthase (glutamine-hydrolyzing) (EC 6.3.5.2). Genes: guaA (JT25_009685, A0A126T3W2)
  XMP + L-glutamine + ATP + H2O = GMP + L-glutamate + AMP + diphosphate + 2 H(+) [RHEA:11680]

Pathway: GMP biosynthesis (purine metabolism) in Methylomonas denitrificans.
